Entner-Doudoroff pathway in Paraburkholderia fynbosensis

Class: Carbohydrate metabolism. Proteins placed by automatic annotation (unreviewed entries).

Member: phosphogluconate dehydratase (EC 4.2.1.12). Genes: edd (LMG27177_00710, A0A6J5FK98)
  6-phospho-D-gluconate = 2-dehydro-3-deoxy-6-phospho-D-gluconate + H2O [RHEA:17277]
